CTP biosynthesis via de novo pathway in Bombyx mandarina

Class: Pyrimidine metabolism. Proteins placed by automatic annotation (unreviewed entries).

Sub-pathway: CTP from UDP
Step 2 of 2: CTP synthase (glutamine hydrolyzing) (EC 6.3.4.2). Genes: LOC114240783 (A0A6J2JD75)
  UTP + L-glutamine + ATP + H2O = CTP + L-glutamate + ADP + phosphate + 2 H(+) [RHEA:26426]
